Pathway: Cationic antimicrobial peptide (CAMP) resistance - Paracoccus aminovorans
KEGG pathway pamn01503
Organism: Paracoccus aminovorans (Prokaryotes > Bacteria > Alphaproteobacteria > Paracoccus)
Genes are placed on KEGG's reference pathway by orthology. The organism may not use every step.
Class: Human Diseases > Drug resistance: antimicrobial

Interactions and regulation (reference wiring, genes placed by orthology):
- JCM7685_2633 [prtC]/JCM7685_2660 [prtC] inhibits LL-37.
- acrA group (acrA, JCM7685_2141 [acrA], JCM7685_2157 [acrA], pAMV1p0022 [acrA]) binds mexB group (mexB, acrD, acrB, JCM7685_2140 [acrB]).
- The complex of acrA group + mexB group binds JCM7685_2965 [tolC].
- lpxA activates KDO2-lipid A.

Genes:
- JCM7685_2633: hypothetical protein [K01406; EC 3.4.24.40]
- JCM7685_2660: serralysin [K01406; EC 3.4.24.40]
- JCM7685_1357: N-acetylmuramoyl-L-alanine amidase [K01448; EC 3.5.1.28]
- JCM7685_0750: hypothetical protein [K19236]
- JCM7685_2675: protein ErfK/SrfK [K19236]
- htrA (JCM7685_1304): protease Do [K04771; EC 3.4.21.107]
- JCM7685_2141: RND family efflux transporter MFP subunit [K03585]
- JCM7685_2157: RND family efflux transporter [K03585]
- acrA (JCM7685_2958): RND family efflux transporter MFP subunit [K03585]
- pAMV1p0022: RND family efflux transporter MFP subunit [K03585]
- acrA (pAMV3p0544): Acriflavine resistance protein
- JCM7685_2140: acriflavin resistance protein [K18138]
- mexB (JCM7685_2158): multidrug resistance protein MexB [K18138]
- acrD (JCM7685_2959): putative aminoglycoside efflux pump [K18138]
- acrB (pAMV1p0023): RND efflux system, inner membrane transporter [K18138]
- acrB (pAMV3p0543): Acriflavine resistance protein
- JCM7685_2965: TolC family type I secretion outer membrane protein [K12340]
- lpxA (JCM7685_2122): Acyl-(acyl carrier protein) [K00677; EC 2.3.1.129]
- JCM7685_0056: putative membrane protein [K14205; EC 2.3.2.3]
